Nitrotoluene degradation - Eleftheria terrae
KEGG pathway etb00633
Organism: Eleftheria terrae (Prokaryotes > Bacteria > Betaproteobacteria > Eleftheria)
The steps and any description are KEGG's general ones. This genome's genes are matched to them by orthology.
Class: Metabolism > Xenobiotics biodegradation and metabolism

## Reactions
* Trinitrotoluene => 4-Hydroxylamino-2,6-dinitrotoluene. Trinitrotoluene + 2 NADPH + 2 H+ <=> 4-Hydroxylamino-2,6-dinitrotoluene + 2 NADP+ + H2O (R08014, EC 1.-.-.-). Catalysed by N-ethylmaleimide reductase: N7L95_15275.
* Trinitrotoluene => 4-Hydroxylamino-2,6-dinitrotoluene. Trinitrotoluene + 2 NADH + 2 H+ <=> 4-Hydroxylamino-2,6-dinitrotoluene + 2 NAD+ + H2O (R08017, EC 1.-.-.-). Catalysed by N-ethylmaleimide reductase: N7L95_15275.
* Trinitrotoluene => 2-Hydroxylamino-4,6-dinitrotoluene. Trinitrotoluene + 2 NADH + 2 H+ <=> 2-Hydroxylamino-4,6-dinitrotoluene + 2 NAD+ + H2O (R08042, EC 1.-.-.-). Catalysed by N-ethylmaleimide reductase: N7L95_15275.
